D-Amino acid metabolism - Drosophila ananassae
KEGG pathway dan00470
Organism: Drosophila ananassae (Eukaryotes > Animals > Insects > Diptera)
The steps and any description are KEGG's general ones. This genome's genes are matched to them by orthology.
Class: Metabolism > Metabolism of other amino acids

[Reactions]
* cis-4-Hydroxy-D-proline => 1-Pyrroline-4-hydroxy-2-carboxylate. cis-4-Hydroxy-D-proline + Oxygen <=> 1-Pyrroline-4-hydroxy-2-carboxylate + Hydrogen peroxide (R04221, EC 1.4.3.3). Catalysed by D-amino-acid oxidase: Daao2 (6498237).
* D-Ornithine => 5-Amino-2-oxopentanoic acid. D-Ornithine + H2O + Oxygen <=> 5-Amino-2-oxopentanoic acid + Ammonia + Hydrogen peroxide (R02457, EC 1.4.3.3). Catalysed by D-amino-acid oxidase: Daao2.
* D-Arginine => 5-Guanidino-2-oxopentanoate. D-Arginine + H2O + Oxygen <=> 5-Guanidino-2-oxopentanoate + Ammonia + Hydrogen peroxide (R02923, EC 1.4.3.3). Catalysed by D-amino-acid oxidase: Daao2.
* D-Aspartate => Oxaloacetate. D-Aspartate + H2O + Oxygen <=> Oxaloacetate + Ammonia + Hydrogen peroxide (R00359, EC 1.4.3.1). Catalysed by D-aspartate oxidase: Daao1 (6493957).
* D-Glutamine => D-Glutamate. D-Glutamine + H2O <=> D-Glutamate + Ammonia (R01579, EC 3.5.1.2). Catalysed by glutaminase: GLS (6494326).
* D-Proline => 1-Pyrroline-2-carboxylate. D-Proline + Oxygen <=> 1-Pyrroline-2-carboxylate + Hydrogen peroxide (R02894, EC 1.4.3.3). Catalysed by D-amino-acid oxidase: Daao2.
